# mevalonic aciduria pathway

Organism: Sus scrofa
Source: Rat Genome Database Pathway Ontology annotations
Evidence codes: ISO sequence orthology

An autosomal recessive disorder resulting from defects in mevalonate kinase, one of the two kinases sequentially phosphorylating mevalonate to isopentenyl pyrophosphate in the isoprenoid and cholesterol biosynthetic pathways.

Genes annotated directly: ISO from SMPDB (22):
ACAT2, CYP51A1, DHCR24, EBP, FDFT1, FDPS, GGPS1, HMGCR, HMGCS1, HSD17B7, LIPA, LOC100625049, LSS, MSMO1, MVD, MVK, NSDHL, PMVK, SC5D, SOAT1, SQLE, TM7SF2

Identifier: PW:0001812
Synonyms: mevalonate kinase deficiency pathway
Parent terms: is a inborn error of brain metabolic pathway
